Phospholipid metabolism in Boudabousia liubingyangii

Class: Lipid metabolism. Proteins placed by automatic annotation (unreviewed entries).

Other members. Genes: BSR29_03605 (A0A1Q5PN05)
